# Terpenoid backbone biosynthesis - Roseovarius indicus
KEGG pathway rid00900
Organism: Roseovarius indicus (Prokaryotes > Bacteria > Alphaproteobacteria > Roseovarius)
Derived from the reference map by orthology, which does not show that the pathway is active here.
Class: Metabolism > Metabolism of terpenoids and polyketides

Terpenoids, also known as isoprenoids, are a large class of natural products consisting of isoprene (C5) units. There are two biosynthetic pathways, the mevalonate pathway and the non-mevalonate pathway or the MEP/DOXP pathway, for the terpenoid building blocks: isopentenyl diphosphate (IPP) and dimethylallyl diphosphate (DMAPP). The action of prenyltransferases then generates higher-order building blocks: geranyl diphosphate (GPP), farsenyl diphosphate (FPP), and geranylgeranyl diphosphate (GGPP), which are the precursors of monoterpenoids (C10), sesquiterpenoids (C15), and diterpenoids (C20), respectively. Condensation of these building blocks gives rise to the precursors of sterols (C30) and carotenoids (C40). The MEP/DOXP pathway is absent in higher animals and fungi, but in green plants the MEP/DOXP and mevalonate pathways co-exist in separate cellular compartments. The MEP/DOXP pathway, operating in the plastids, is responsible for the formation of essential oil monoterpenes and linalyl acetate, some sesquiterpenes, diterpenes, and carotenoids and phytol. The mevalonate pathway, operating in the cytosol, gives rise to triterpenes, sterols, and most sesquiterpenes.

## C5 isoprenoid biosynthesis, non-mevalonate pathway (module M00096, complete in this genome)
(1) D-Glyceraldehyde 3-phosphate + Pyruvate <=> 1-Deoxy-D-xylulose 5-phosphate. Pyruvate + D-Glyceraldehyde 3-phosphate <=> 1-Deoxy-D-xylulose 5-phosphate + CO2 (R05636, EC 2.2.1.7). Catalysed by 1-deoxy-D-xylulose-5-phosphate synthase: dxs_1 (RIdsm_01765), dxs_3 (RIdsm_02809).
(2) 1-Deoxy-D-xylulose 5-phosphate => 2-C-Methyl-D-erythritol 4-phosphate. 2-C-Methyl-D-erythritol 4-phosphate + NADP+ <=> 1-Deoxy-D-xylulose 5-phosphate + NADPH + H+ (R05688, EC 1.1.1.267). Catalysed by 1-deoxy-D-xylulose-5-phosphate reductoisomerase: dxr (RIdsm_02655).
(3) 2-C-Methyl-D-erythritol 4-phosphate => 4-(Cytidine 5'-diphospho)-2-C-methyl-D-erythritol. 2-C-Methyl-D-erythritol 4-phosphate + CTP <=> 4-(Cytidine 5'-diphospho)-2-C-methyl-D-erythritol + Diphosphate (R05633, EC 2.7.7.60). Catalysed by 2-C-methyl-D-erythritol 4-phosphate cytidylyltransferase / 2-C-methyl-D-erythritol 2,4-cyclodiphosphate synthase: ispF (RIdsm_02938).
(4) 4-(Cytidine 5'-diphospho)-2-C-methyl-D-erythritol => 2-Phospho-4-(cytidine 5'-diphospho)-2-C-methyl-D-erythritol. 4-(Cytidine 5'-diphospho)-2-C-methyl-D-erythritol + ATP <=> 2-Phospho-4-(cytidine 5'-diphospho)-2-C-methyl-D-erythritol + ADP (R05634, EC 2.7.1.148). Catalysed by 4-diphosphocytidyl-2-C-methyl-D-erythritol kinase: ispE (RIdsm_04874).
(5) 2-Phospho-4-(cytidine 5'-diphospho)-2-C-methyl-D-erythritol => 2-C-Methyl-D-erythritol 2,4-cyclodiphosphate. 2-Phospho-4-(cytidine 5'-diphospho)-2-C-methyl-D-erythritol <=> 2-C-Methyl-D-erythritol 2,4-cyclodiphosphate + CMP (R05637, EC 4.6.1.12). Catalysed by 2-C-methyl-D-erythritol 4-phosphate cytidylyltransferase / 2-C-methyl-D-erythritol 2,4-cyclodiphosphate synthase: ispF.
(6) 2-C-Methyl-D-erythritol 2,4-cyclodiphosphate => 1-Hydroxy-2-methyl-2-butenyl 4-diphosphate. 2-C-Methyl-D-erythritol 2,4-cyclodiphosphate + 2 Reduced ferredoxin <=> 1-Hydroxy-2-methyl-2-butenyl 4-diphosphate + H2O + 2 Oxidized ferredoxin (R08689, EC 1.17.7.1). Catalysed by (E)-4-hydroxy-3-methylbut-2-enyl-diphosphate synthase: ispG (RIdsm_03185). Alternatively: 1-Hydroxy-2-methyl-2-butenyl 4-diphosphate + H2O + Oxidized flavodoxin <=> 2-C-Methyl-D-erythritol 2,4-cyclodiphosphate + Reduced flavodoxin (R10859, EC 1.17.7.3). Catalysed by (E)-4-hydroxy-3-methylbut-2-enyl-diphosphate synthase: ispG.
(7) 1-Hydroxy-2-methyl-2-butenyl 4-diphosphate => Isopentenyl diphosphate. 1-Hydroxy-2-methyl-2-butenyl 4-diphosphate + 2 Reduced ferredoxin + 2 H+ <=> Isopentenyl diphosphate + 2 Oxidized ferredoxin + H2O (R05884, EC 1.17.7.4). Catalysed by 4-hydroxy-3-methylbut-2-en-1-yl diphosphate reductase: ispH (RIdsm_00520).
(8) Isopentenyl diphosphate <=> Dimethylallyl diphosphate (R01123, EC 5.3.3.2). Catalysed by isopentenyl-diphosphate Delta-isomerase: idi (RIdsm_01786).

## C10-C20 isoprenoid biosynthesis, bacteria (module M00364, complete in this genome)
(1) Dimethylallyl diphosphate + Isopentenyl diphosphate => Geranyl diphosphate. Dimethylallyl diphosphate + Isopentenyl diphosphate <=> Diphosphate + Geranyl diphosphate (R01658, EC 2.5.1.1). Catalysed by farnesyl diphosphate synthase: ispA (RIdsm_02810); geranylgeranyl diphosphate synthase, type II: RIdsm_01752.
(2) Geranyl diphosphate + Isopentenyl diphosphate => trans,trans-Farnesyl diphosphate. Geranyl diphosphate + Isopentenyl diphosphate <=> Diphosphate + trans,trans-Farnesyl diphosphate (R02003, EC 2.5.1.10). Catalysed by farnesyl diphosphate synthase: ispA; geranylgeranyl diphosphate synthase, type II: RIdsm_01752.
(3) trans,trans-Farnesyl diphosphate + Isopentenyl diphosphate => Geranylgeranyl diphosphate. trans,trans-Farnesyl diphosphate + Isopentenyl diphosphate <=> Diphosphate + Geranylgeranyl diphosphate (R02061, EC 2.5.1.29). Catalysed by geranylgeranyl diphosphate synthase, type II: RIdsm_01752.

## Further reactions
* Acetyl-CoA <=> Acetoacetyl-CoA. 2 Acetyl-CoA <=> CoA + Acetoacetyl-CoA (R00238, EC 2.3.1.16, 2.3.1.9). Catalysed by acetyl-CoA C-acetyltransferase: bktB (RIdsm_00052), fadA_1 (RIdsm_00878), fadA_2 (RIdsm_01108), RIdsm_01150, fadA_4 (RIdsm_01197), pcaF (RIdsm_01202), paaJ_1 (RIdsm_01884), fadA_5 (RIdsm_03932), fadA_6 (RIdsm_04389), thlA (RIdsm_04587), phbA (RIdsm_04867).
* 1-Hydroxy-2-methyl-2-butenyl 4-diphosphate => Dimethylallyl diphosphate. Dimethylallyl diphosphate + 2 Oxidized ferredoxin + H2O <=> 1-Hydroxy-2-methyl-2-butenyl 4-diphosphate + 2 Reduced ferredoxin + 2 H+ (R08210, EC 1.17.7.4). Catalysed by 4-hydroxy-3-methylbut-2-en-1-yl diphosphate reductase: ispH.
* trans,trans-Farnesyl diphosphate => di-trans,poly-cis-Undecaprenyl diphosphate. trans,trans-Farnesyl diphosphate + 8 Isopentenyl diphosphate <=> di-trans,poly-cis-Undecaprenyl diphosphate + 8 Diphosphate (R06447, EC 2.5.1.31). Catalysed by undecaprenyl diphosphate synthase: ispU (RIdsm_02653).
* trans,trans-Farnesyl diphosphate => all-trans-Octaprenyl diphosphate. trans,trans-Farnesyl diphosphate + 5 Isopentenyl diphosphate <=> all-trans-Octaprenyl diphosphate + 5 Diphosphate (R09248, EC 2.5.1.90). Catalysed by octaprenyl-diphosphate synthase: ispB (RIdsm_04873).
* Geranylgeranyl diphosphate => Phytyl diphosphate. Geranylgeranyl diphosphate + 3 H+ + 3 NADPH <=> Phytyl diphosphate + 3 NADP+ (R02063, EC 1.3.1.83). Catalysed by geranylgeranyl diphosphate/geranylgeranyl-bacteriochlorophyllide a reductase: RIdsm_01785.

## Compounds on the reference map, across all species
Pyruvate; Acetyl-CoA; D-Glyceraldehyde 3-phosphate; Isopentenyl diphosphate; Dimethylallyl diphosphate; Acetoacetyl-CoA; Geranyl diphosphate; Geranylgeranyl diphosphate; (S)-3-Hydroxy-3-methylglutaryl-CoA; (R)-Mevalonate; trans,trans-Farnesyl diphosphate; (R)-5-Phosphomevalonate; (2E,6E)-Farnesol; (R)-5-Diphosphomevalonate; all-trans-Hexaprenyl diphosphate; cis-1,4-Polyisoprene; 2-trans,6-trans-Farnesal; all-trans-Nonaprenyl diphosphate; all-trans-Octaprenyl diphosphate; all-trans-Heptaprenyl diphosphate; all-trans-Pentaprenyl diphosphate; Protein C-terminal S-farnesyl-L-cysteine; di-trans,poly-cis-Undecaprenyl diphosphate; Protein C-terminal S-farnesyl-L-cysteine methyl ester; Phytyl diphosphate; ditrans,polycis-Polyprenyl diphosphate; Polyprenol; 2-C-Methyl-D-erythritol 4-phosphate; 4-(Cytidine 5'-diphospho)-2-C-methyl-D-erythritol; 2-Phospho-4-(cytidine 5'-diphospho)-2-C-methyl-D-erythritol; 1-Deoxy-D-xylulose 5-phosphate; 2-C-Methyl-D-erythritol 2,4-cyclodiphosphate; 1-Hydroxy-2-methyl-2-butenyl 4-diphosphate; Isoprene; 2-cis,6-trans-Farnesyl diphosphate; all-trans-Decaprenyl diphosphate; trans,octacis-Decaprenyl diphosphate; Farnesylcysteine; 2-cis,6-cis-Farnesyl diphosphate; tritrans,heptacis-Undecaprenyl diphosphate; trans,polycis-Polyprenyl diphosphate; S-Farnesyl protein; trans,trans-Farnesyl phosphate; Isopentenyl phosphate; (R)-Mevalonate 3-phosphate; (R)-Mevalonate 3,5-bisphosphate; trans-Anhydromevalonate 5-phosphate

## Modules complete in this genome
* C10-C20 isoprenoid biosynthesis, bacteria (M00364)
* C5 isoprenoid biosynthesis, non-mevalonate pathway (M00096)

## Related pathways
* Glycolysis / Gluconeogenesis; Ubiquinone and other terpenoid-quinone biosynthesis; Cysteine and methionine metabolism; Carotenoid biosynthesis
